A KEGG organism pathway
Organism: Pygoscelis adeliae (Adelie penguin) (Eukaryotes > Animals > Birds > other Neoaves)
The steps and any description are KEGG's general ones. This genome's genes are matched to them by orthology.
Only part of this genome's gene assignments is listed here.

Interactions and regulation (reference wiring, genes placed by orthology):
* EGF activates EGFR.
* EGFR activates PLCG1/PLCG2/103925979 [PLCG1], CRKL/CRK and SHC1 group (SHC1, SHC2, SHC3, SHC4) by phosphorylation.
* EGFR activates SRC and GRB2.
* PLCG1/PLCG2/103925979 [PLCG1] is linked to CAMK2G/CAMK2A/CAMK2D via D-myo-Inositol 1,4,5-trisphosphate.
* PLCG1/PLCG2/103925979 [PLCG1] is linked to PRKCA/PRKCB via Diacylglycerol.
* SRC activates PTK2 by phosphorylation.
* CRKL/CRK activates ABL1/ABL2.
* SHC1 group activates GRB2.
* GRB2 activates SOS2/SOS1.
* SOS2/SOS1 activates HRAS/KRAS/NRAS.
* HRAS/KRAS/NRAS activates BRAF/RAF1.
* BRAF/RAF1 activates MAP2K1/MAP2K2 by phosphorylation.
* MAP2K1/MAP2K2 activates MAPK1 by phosphorylation.
* GRB2 activates GAB1.
* GAB1 activates PIK3CA group (PIK3CA, PIK3CB, PIK3CD, PIK3R3, PIK3R1, PIK3R2).
* PIK3CA group is linked to AKT3/AKT1/103916212 [AKT] via Phosphatidylinositol-3,4,5-trisphosphate.
* AKT3/AKT1/103916212 [AKT] activates MTOR by phosphorylation.
* AKT3/AKT1/103916212 [AKT] inhibits GSK3B, 103917238 [CDKN1B] and CDKN1A/103917239 [CDKN1A] by phosphorylation.
* MTOR activates RPS6KB1 by phosphorylation.
* MTOR inhibits EIF4EBP1 by phosphorylation.
* EGFR activates PLCG1/PLCG2/103925979 [PLCG1], CBL/CBLB and CRKL/CRK by phosphorylation.
* EGFR activates SRC and GRB2.
* EGFR acts indirectly on NCK2.
* NCK2 activates PAK1 group (PAK1, PAK2, PAK3, PAK5, PAK6).
* PAK1 group acts indirectly on MAP2K4.
* MAP2K4 activates MAPK8/MAPK9/MAPK10 by phosphorylation.
* MAPK8/MAPK9/MAPK10 activates JUN by phosphorylation.
* AREG activates EGFR.
* HBEGF activates EGFR and ERBB4.
* ERBB4 activates SHC1 group by phosphorylation.
* ERBB4 activates GRB2 and PIK3CA group.
* EREG activates EGFR and ERBB4.
* NRG1 activates ERBB4.
* NRG2 activates ERBB4.
* NRG3 activates ERBB4.
* NRG4 activates ERBB4.
* ERBB4 activates SHC1 group by phosphorylation.
* ERBB4 activates GRB2 and PIK3CA group.

Genes:
* PIK3CA (103914966): LOW QUALITY PROTEIN: phosphatidylinositol 4,5-bisphosphate 3-kinase catalytic subunit alpha isoform [K00922; EC 2.7.1.153]
* PIK3CB (103917840): phosphatidylinositol 4,5-bisphosphate 3-kinase catalytic subunit beta isoform [K00922; EC 2.7.1.153]
* PIK3CD (103917969): phosphatidylinositol 4,5-bisphosphate 3-kinase catalytic subunit delta isoform [K00922; EC 2.7.1.153]
* PLCG1 (103912439): 1-phosphatidylinositol 4,5-bisphosphate phosphodiesterase gamma-1 [K01116; EC 3.1.4.11]
* 103925979: 1-phosphatidylinositol 4,5-bisphosphate phosphodiesterase gamma-1-like [K01116; EC 3.1.4.11]
* PIK3R3 (103919124): phosphatidylinositol 3-kinase regulatory subunit gamma [K02649]
* PIK3R1 (103919717): phosphatidylinositol 3-kinase regulatory subunit alpha isoform X1 [K02649]
* PIK3R2 (103926435): phosphatidylinositol 3-kinase regulatory subunit beta [K02649]
* PRKCA (103916720): protein kinase C alpha type [K02677; EC 2.7.11.13]
* HRAS (103916453): GTPase HRas [K02833]
* GSK3B (103922243): glycogen synthase kinase-3 beta [K03083; EC 2.7.11.26]
* SOS2 (103914918): son of sevenless homolog 2 [K03099]
* SOS1 (103925086): son of sevenless homolog 1 [K03099]
* EGF (103926035): pro-epidermal growth factor [K04357]
* EGFR (103914859): epidermal growth factor receptor [K04361; EC 2.7.10.1]
* GRB2 (103916707): growth factor receptor-bound protein 2 [K04364]
* BRAF (103924405): serine/threonine-protein kinase B-raf [K04365; EC 2.7.11.1]
* RAF1 (103915210): RAF proto-oncogene serine/threonine-protein kinase isoform X1 [K04366; EC 2.7.11.1]
* MAP2K1 (103914812): dual specificity mitogen-activated protein kinase kinase 1 [K04368; EC 2.7.12.2]
* MAP2K2 (103916484): dual specificity mitogen-activated protein kinase kinase 2 [K04369; EC 2.7.12.2]
* MAPK1 (103922585): LOW QUALITY PROTEIN: mitogen-activated protein kinase 1 [K04371; EC 2.7.11.24]
* PAK1 (103915162): serine/threonine-protein kinase PAK 1 [K04409; EC 2.7.11.1]
* PAK2 (103915938): serine/threonine-protein kinase PAK 2 [K04410; EC 2.7.11.1]
* MAP2K4 (103925347): dual specificity mitogen-activated protein kinase kinase 4 [K04430; EC 2.7.12.2]
* CRKL (103922609): crk-like protein [K04438]
* CRK (103924846): adapter molecule crk [K04438]
* MAPK8 (103913739): mitogen-activated protein kinase 8 isoform X1 [K04440; EC 2.7.11.24]
* MAPK9 (103915758): mitogen-activated protein kinase 9 isoform X1 [K04440; EC 2.7.11.24]
* MAPK10 (103918603): mitogen-activated protein kinase 10 isoform X1 [K04440; EC 2.7.11.24]
* JUN (103913320): transcription factor AP-1 [K04448]
* AKT3 (103914586): RAC-gamma serine/threonine-protein kinase [K04456; EC 2.7.11.1]
* 103916212: LOW QUALITY PROTEIN: RAC-beta serine/threonine-protein kinase-like [K04456; EC 2.7.11.1]
* AKT1 (103919989): RAC-alpha serine/threonine-protein kinase isoform X1 [K04456; EC 2.7.11.1]
* CAMK2G (103915611): calcium/calmodulin-dependent protein kinase type II subunit gamma [K04515; EC 2.7.11.17]
* CAMK2A (103915821): calcium/calmodulin-dependent protein kinase type II subunit alpha [K04515; EC 2.7.11.17]
* CAMK2D (103926125): calcium/calmodulin-dependent protein kinase type II subunit delta [K04515; EC 2.7.11.17]
* RPS6KB1 (103916836): ribosomal protein S6 kinase beta-1 [K04688; EC 2.7.11.1]
* CBL (103921583): LOW QUALITY PROTEIN: E3 ubiquitin-protein ligase CBL [K04707; EC 2.3.2.27]
* ERBB4 (103921667): receptor tyrosine-protein kinase erbB-4 [K05085; EC 2.7.10.1]
* NRG1 (103922547): neuregulin 1 [K05455]
* NRG2 (103915465): neuregulin 2 [K05456]
* NRG3 (103924209): neuregulin 3 [K05457]
* NRG4 (103922003): neuregulin 4 [K05458]
* SRC (103912412): proto-oncogene tyrosine-protein kinase Src [K05704; EC 2.7.10.2]
* PTK2 (103920642): focal adhesion kinase 1 isoform X1 [K05725; EC 2.7.10.2]
* PAK3 (103920160): serine/threonine-protein kinase PAK 3 [K05733; EC 2.7.11.1]
* PAK6 (103924947): serine/threonine-protein kinase PAK 6 isoform X1 [K05735; EC 2.7.11.1]
* PAK5 (103913122): serine/threonine-protein kinase PAK 7 [K05736; EC 2.7.11.1]
* PLCG2 (103923865): LOW QUALITY PROTEIN: 1-phosphatidylinositol 4,5-bisphosphate phosphodiesterase gamma-2 [K05859; EC 3.1.4.11]
* SHC1 (103922288): SHC-transforming protein 1 [K06279]
* ABL1 (103915284): tyrosine-protein kinase ABL1 [K06619; EC 2.7.10.2]
* 103917238: LOW QUALITY PROTEIN: cyclin-dependent kinase inhibitor 1B-like [K06624]
* 103917239: cyclin-dependent kinase inhibitor 1A [K06625]
* CDKN1A (103925936): cyclin-dependent kinase inhibitor 1A [K06625]
* MTOR (103918043): serine/threonine-protein kinase mTOR [K07203; EC 2.7.11.1]
* EIF4EBP1 (103912368): eukaryotic translation initiation factor 4E binding protein 1 [K07205]
* KRAS (103924322): GTPase KRas isoform X1 [K07827]
* NRAS (103923578): GTPase NRas [K07828]
* HBEGF (103915467): heparin-binding EGF-like growth factor [K08523]
* ABL2 (103914132): Abelson tyrosine-protein kinase 2 [K08887; EC 2.7.10.2]
* GAB1 (103920892): GRB2-associated-binding protein 1 isoform X1 [K09593]
* AREG (103917713): amphiregulin [K09782]
* EREG (103917701): epiregulin [K09784]
* SHC2 (103923470): SHC-transforming protein 2 [K17447]
* SHC3 (103921606): SHC-transforming protein 3 [K17448]
* SHC4 (103922748): SHC-transforming protein 4 [K17449]
* PRKCB (103921911): LOW QUALITY PROTEIN: protein kinase C beta type [K19662; EC 2.7.11.13]
* NCK2 (103918839): NCK adaptor protein 2 [K19862]
* CBLB (103914685): LOW QUALITY PROTEIN: E3 ubiquitin-protein ligase CBL-B [K22517; EC 2.3.2.27]

Name of this pathway: ErbB signaling pathway - Pygoscelis adeliae (Adelie penguin)
KEGG pathway padl04012
Class: Environmental Information Processing > Signal transduction
